Organism: Vibrio sinensis. Proteins placed by automatic annotation (unreviewed entries).

Sub-pathway: L-leucine from 3-methyl-2-oxobutanoate
Step 1 of 4: 2-isopropylmalate synthase (EC 2.3.3.13). Genes: leuA (DZ860_13260, A0A3A6QIC1)
  3-methyl-2-oxobutanoate + acetyl-CoA + H2O = (2S)-2-isopropylmalate + CoA + H(+) [RHEA:21524]
Step 2 of 4: 3-isopropylmalate dehydratase (EC 4.2.1.33). Genes: leuC (DZ860_13270, A0A3A6QDF1), leuD (DZ860_13275, A0A3A6R3C5)
  (2R,3S)-3-isopropylmalate = (2S)-2-isopropylmalate [RHEA:32287]
Step 3 of 4: 3-isopropylmalate dehydrogenase (EC 1.1.1.85). Genes: leuB (DZ860_13265, A0A3A6QRI5)
  (2R,3S)-3-isopropylmalate + NAD(+) = 4-methyl-2-oxopentanoate + CO2 + NADH [RHEA:32271]
Step 4 of 4: branched-chain-amino-acid transaminase (EC 2.6.1.42). Genes: ilvE (DZ860_19640, A0A3A6QCT8)
  L-leucine + 2-oxoglutarate = 4-methyl-2-oxopentanoate + L-glutamate [RHEA:18321]
  L-valine + 2-oxoglutarate = 3-methyl-2-oxobutanoate + L-glutamate [RHEA:24813]
  L-isoleucine + 2-oxoglutarate = (S)-3-methyl-2-oxopentanoate + L-glutamate [RHEA:24801]

Pathway: L-leucine biosynthesis (amino-acid biosynthesis) in Vibrio sinensis.
